Glycerophospholipid metabolism in Thiohalophilus thiocyanatoxydans

Class: Membrane lipid metabolism. Proteins placed by automatic annotation (unreviewed entries).

Member: glycerol-3-phosphate dehydrogenase [NAD(P)(+)] (EC 1.1.1.94); glycerol-3-phosphate dehydrogenase (NAD(+)) (EC 1.1.1.8). Genes: gpsA (EDC23_0189, A0A4R8J0X3)
  sn-glycerol 3-phosphate + NAD(+) = dihydroxyacetone phosphate + NADH + H(+) [RHEA:11092]
  sn-glycerol 3-phosphate + NADP(+) = dihydroxyacetone phosphate + NADPH + H(+) [RHEA:11096]
